MapMan bin: Nutrient uptake > transition metal homeostasis > regulation > bHLH-IVc-class transcriptional regulator (PRI1) of transient metal homeostasis
Species: Oryza sativa Japonica Group
Database: MapMan bin assignment (MapMan store resource 541)
Identifier: 25.4.2.8
Parent bin: Nutrient uptake > transition metal homeostasis > regulation

Genes assigned to this bin (4):
LOC4328080, LOC4338978, LOC4343509, LOC4344627
